cyanidin 3,7-diglucoside polyacylation biosynthesis

Organism: Theobroma cacao
Source: CocoaCyc enzyme list, placed on PMN pathways by enzyme name (computationally predicted pathway/genome database)

Steps:
1. cyanidin 3,7-di-O-β-D-glucoside + 1-O-4-hydroxybenzoyl-β-D-glucose => cyanidin 3-O-glucoside-7-O-(6-O-(p-hydroxybenzoyl)-glucoside) + D-glucopyranose (EC 2.3.1.-; RXN-15372)
   enzyme: cyanidin 3,7-diglucoside acyltransferase, encoded by Thecc.01G074500
2. cyanidin 3-O-glucoside-7-O-(6-O-(p-hydroxybenzoyl)-glucoside) + 1-O-4-hydroxybenzoyl-β-D-glucose => cyanidin 3-O-glucoside-7-O-(6-O-(4-O-(glucosyl)-oxybenzoyl)-glucoside) + 4-hydroxybenzoate + H+ (EC 2.4.1.-; RXN-15373)
   no enzyme is linked to this step in the database
3. cyanidin 3-O-glucoside-7-O-(6-O-(4-O-(glucosyl)-oxybenzoyl)-glucoside) + 1-O-4-hydroxybenzoyl-β-D-glucose => cyanidin 3-O-glucoside-7-O-(6-O-(4-O-(6-O-(p-hydroxybenzoyl)-glucosyl)-oxybenzoyl)-glucoside) + D-glucopyranose (EC 2.3.1.-; RXN-15374)
   enzyme: cyanidin 3-O-glucoside-7-O-(6-O-(4-O-(glucosyl)-oxybenzoyl)-glucoside) acyltransferase, encoded by Thecc.01G074500

Genes (1): Thecc.01G074500

Identifier: PWY-7464
Pathway class: Anthocyanin Biosynthesis
Linked pathways: cyanidin 3,7-di-O-β-D-glucoside -> cyanidin diglucoside biosynthesis (acyl-glucose dependent)
Expected taxonomic range: Magnoliopsida
Expected taxonomic range: Magnoliopsida
References: PMID 19554240, 7763601, 20971893, 22673029, 24179131

Summary (from the reference record of this pathway):
The occurrence of 7-polyacylated anthocyanins as the main pigments inducing blue color(s) in flowers has been reported from various plant families [PMID 19554240]. Many of them are delphinidin derivatives which have been found in the Campanulaceae family, for instance violdelphin (see violdelphin biosynthesis) [PMID 7763601]. The formation of this pigment, i.e. violdelphin is different from the anthocyanin 3,5-glucoside derivatives, for instance found in the Gentianaceae family (see gentiodelphin biosynthesis) where gentiodelphin fulfills the same function as violdelphin in conferring blue flower colors to this species. The formation of 7-polyacylated cyanidins (this pathway) has its beginning with cyanidin 3,7-di-O-β-D-glucoside which has been formed as a crucial compound before [PMID 20971893, 22673029] (see cyanidin diglucoside biosynthesis (acyl-glucose dependent)). The progression of the cyanidin 3,7-diglucoside polyacylation biosynthesis has been elucidated by enzymes isolated from sepals of Delphinium grandiflorum assayed with cyanidin 3,7-diglucoside derivative intermediates deduced from the delphinidin 3-rutinoside 7-diglucosides of the violdelphin biosynthesis. The noteworthiness of this pathway is the utilization of one acyl-glucose donor, i.e. 1-O-4-hydroxybenzoyl-β-D-glucose by both glucosyltransferases and acetyltransferases which further furnish the cyanidin 7-O-side chain. The donor provides both glucosyl- and p-hydroxybenzoyl groups and in doing so serves as a zwitter donor in the cyanidin 3,7-diglucoside polyacylation biosynthesis [PMID 24179131]. The two acylation steps in the pathway, i.e. the conversion of cyanidin 3,7-di-O-β-D-glucoside to cyanidin 3-O-glucoside-7-O-(6-O-(p-hydroxybenzoyl)-glucoside) and cyanidin 3-O-glucoside-7-O-(6-O-(4-O-(glucosyl)-oxybenzoyl)-glucoside) to cyanidin 3-O-glucoside-7-O-(6-O-(4-O-(6-O-(p-hydroxybenzoyl)-glucosyl)-oxybenzoyl)-glucoside) have been demonstrated in crude extracts from sepals of Delphinium grandiflorum. Although the cDNA (SCPL2) for the acyl-glucose dependent anthocyanin glucoside(s) acyltransferase was obtained the expression in an recombinant organism failed but its molecular function could be confirmed in vivo in white Delphinium varieties where the gene was absent [PMID 24179131]. Two cDNA's encoding for the acyl-glucose dependent anthocyanin 7-O-(6-O-(p-hydroxybenzoyl)-glucoside) glucosyltransferase catalyzing the conversion of cyanidin 3-O-glucoside-7-O-(6-O-(p-hydroxybenzoyl)-glucoside) to cyanidin 3-O-glucoside-7-O-(6-O-(4-O-(glucosyl)-oxybenzoyl)-glucoside) were also isolated, expressed in E. coli and biochemically identified. Both, glucosyltransferase and acyltransferase were localized to the vacuole which coincides with the localization of violdelphin [PMID 24179131] and the occurrence of other enzymes of the pathway [PMID 20971893, 22673029].
